# Carbon fixation in photosynthetic organisms - Rubellicoccus peritrichatus
KEGG pathway puo00710
Organism: Rubellicoccus peritrichatus (Prokaryotes > Bacteria > Verrucomicrobiota > Rubellicoccus)
Genes are placed on KEGG's reference pathway by orthology. The organism may not use every step.
Class: Metabolism > Energy metabolism

CAM (Crassulacean acid metabolism), dark (module M00168, complete in this genome):
1. Phosphoenolpyruvate + CO2 => Oxaloacetate. Orthophosphate + Oxaloacetate <=> H2O + Phosphoenolpyruvate + CO2 (R00345, EC 4.1.1.31). Catalysed by phosphoenolpyruvate carboxylase: RZN69_19330.
2. Oxaloacetate => (S)-Malate. (S)-Malate + NAD+ <=> Oxaloacetate + NADH + H+ (R00342, EC 1.1.1.37). Catalysed by malate dehydrogenase: RZN69_07800.

Reductive pentose phosphate cycle (Calvin cycle) (module M00165, partly present):
1. CO2 + D-Ribulose 1,5-bisphosphate => 3-Phospho-D-glycerate. Reaction R00024. No gene is listed for this step.
2. 3-Phospho-D-glycerate => 3-Phospho-D-glyceroyl phosphate. ATP + 3-Phospho-D-glycerate <=> ADP + 3-Phospho-D-glyceroyl phosphate (R01512, EC 2.7.2.3). Catalysed by phosphoglycerate kinase: RZN69_12180.
3. 3-Phospho-D-glyceroyl phosphate => D-Glyceraldehyde 3-phosphate. D-Glyceraldehyde 3-phosphate + Orthophosphate + NAD+ <=> 3-Phospho-D-glyceroyl phosphate + NADH + H+ (R01061, EC 1.2.1.12). Catalysed by glyceraldehyde 3-phosphate dehydrogenase (phosphorylating): gap (RZN69_16055).
4. D-Glyceraldehyde 3-phosphate <=> Glycerone phosphate (R01015, EC 5.3.1.1). Catalysed by triosephosphate isomerase (TIM): tpiA (RZN69_12185).
5. D-Glyceraldehyde 3-phosphate + Glycerone phosphate => D-Fructose 1,6-bisphosphate. D-Fructose 1,6-bisphosphate <=> Glycerone phosphate + D-Glyceraldehyde 3-phosphate (R01068, EC 4.1.2.13). Catalysed by fructose-bisphosphate aldolase, class I: RZN69_05200.
6. D-Fructose 1,6-bisphosphate => D-Fructose 6-phosphate. Reaction R00762. No gene is listed for this step.
7. D-Fructose 6-phosphate + D-Glyceraldehyde 3-phosphate <=> D-Erythrose 4-phosphate + D-Xylulose 5-phosphate (R01067, EC 2.2.1.1). Catalysed by transketolase: tkt (RZN69_12840).
8. D-Erythrose 4-phosphate + Glycerone phosphate => Sedoheptulose 1,7-bisphosphate. Sedoheptulose 1,7-bisphosphate <=> Glycerone phosphate + D-Erythrose 4-phosphate (R01829, EC 4.1.2.13). Catalysed by fructose-bisphosphate aldolase, class I: RZN69_05200.
9. From the product of step 7: D-Erythrose 4-phosphate + D-Fructose 6-phosphate => Sedoheptulose 7-phosphate + D-Glyceraldehyde 3-phosphate. Sedoheptulose 7-phosphate + D-Glyceraldehyde 3-phosphate <=> D-Erythrose 4-phosphate + D-Fructose 6-phosphate (R08575, EC 2.2.1.2). Catalysed by transaldolase: tal (RZN69_02265).
10. From the product of step 8: Sedoheptulose 1,7-bisphosphate => Sedoheptulose 7-phosphate. Reaction R01845. No gene is listed for this step.
11. Sedoheptulose 7-phosphate + D-Glyceraldehyde 3-phosphate <=> D-Ribose 5-phosphate + D-Xylulose 5-phosphate (R01641, EC 2.2.1.1). Catalysed by transketolase: tkt.
12. D-Ribose 5-phosphate <=> D-Ribulose 5-phosphate (R01056, EC 5.3.1.6). Catalysed by ribose 5-phosphate isomerase B: rpiB (RZN69_08045).
13. From the product of step 11: D-Xylulose 5-phosphate => D-Ribulose 5-phosphate. D-Ribulose 5-phosphate <=> D-Xylulose 5-phosphate (R01529, EC 5.1.3.1). Catalysed by ribulose-phosphate 3-epimerase: rpe (RZN69_21485).
14. D-Ribulose 5-phosphate => D-Ribulose 1,5-bisphosphate. Reaction R01523. No gene is listed for this step.

Further reactions:
- Pyruvate => Phosphoenolpyruvate. ATP + Pyruvate + Orthophosphate <=> AMP + Phosphoenolpyruvate + Diphosphate (R00206, EC 2.7.9.1). Catalysed by pyruvate, orthophosphate dikinase: ppdK (RZN69_13355).

Modules complete in this genome:
- CAM (Crassulacean acid metabolism), dark (M00168)
